Pathway: Lysine biosynthesis - Liquorilactobacillus hordei
KEGG pathway lhw00300
Organism: Liquorilactobacillus hordei (Prokaryotes > Bacteria > Bacilli > Liquorilactobacillus)
Projected from a reference pathway through KEGG orthologs, so not all of it need apply to this organism.
Class: Metabolism > Amino acid metabolism

Lysine biosynthesis, acetyl-DAP pathway, aspartate => lysine (module M00525, complete in this genome):
Step 1: L-Aspartate => 4-Phospho-L-aspartate. ATP + L-Aspartate <=> ADP + 4-Phospho-L-aspartate (R00480, EC 2.7.2.4). Catalysed by aspartate kinase: BSQ49_07525.
Step 2: 4-Phospho-L-aspartate => L-Aspartate 4-semialdehyde. L-Aspartate 4-semialdehyde + Orthophosphate + NADP+ <=> 4-Phospho-L-aspartate + NADPH + H+ (R02291, EC 1.2.1.11). Catalysed by aspartate-semialdehyde dehydrogenase: BSQ49_07270.
Step 3: L-Aspartate 4-semialdehyde => (2S,4S)-4-Hydroxy-2,3,4,5-tetrahydrodipicolinate. L-Aspartate 4-semialdehyde + Pyruvate <=> (2S,4S)-4-Hydroxy-2,3,4,5-tetrahydrodipicolinate + H2O (R10147, EC 4.3.3.7). Catalysed by 4-hydroxy-tetrahydrodipicolinate synthase: BSQ49_07265, BSQ49_09585.
Step 4: (2S,4S)-4-Hydroxy-2,3,4,5-tetrahydrodipicolinate => 2,3,4,5-Tetrahydrodipicolinate. 2,3,4,5-Tetrahydrodipicolinate + NAD+ + H2O <=> (2S,4S)-4-Hydroxy-2,3,4,5-tetrahydrodipicolinate + NADH + H+ (R04198, EC 1.17.1.8). Catalysed by 4-hydroxy-tetrahydrodipicolinate reductase: BSQ49_06350. Alternatively: 2,3,4,5-Tetrahydrodipicolinate + NADP+ + H2O <=> (2S,4S)-4-Hydroxy-2,3,4,5-tetrahydrodipicolinate + NADPH + H+ (R04199, EC 1.17.1.8). Catalysed by 4-hydroxy-tetrahydrodipicolinate reductase: BSQ49_06350.
Step 5: 2,3,4,5-Tetrahydrodipicolinate => N-Acetyl-L-2-amino-6-oxopimelate. 2,3,4,5-Tetrahydrodipicolinate + Acetyl-CoA + H2O <=> N-Acetyl-L-2-amino-6-oxopimelate + CoA (R04364, EC 2.3.1.89). Catalysed by tetrahydrodipicolinate N-acetyltransferase: BSQ49_08350.
Step 6: N-Acetyl-L-2-amino-6-oxopimelate => N6-Acetyl-LL-2,6-diaminoheptanedioate. N6-Acetyl-LL-2,6-diaminoheptanedioate + 2-Oxoglutarate <=> N-Acetyl-L-2-amino-6-oxopimelate + L-Glutamate (R04467, EC 2.6.1.-). Catalysed by aminotransferase: BSQ49_00815, BSQ49_02385, BSQ49_04260, BSQ49_08205.
Step 7: N6-Acetyl-LL-2,6-diaminoheptanedioate <=> LL-2,6-Diaminoheptanedioate. N6-Acetyl-LL-2,6-diaminoheptanedioate + H2O <=> Acetate + LL-2,6-Diaminoheptanedioate (R02733, EC 3.5.1.47). Catalysed by N-acetyldiaminopimelate deacetylase: BSQ49_08345.
Step 8: LL-2,6-Diaminoheptanedioate <=> meso-2,6-Diaminoheptanedioate (R02735, EC 5.1.1.7). Catalysed by diaminopimelate epimerase: BSQ49_07435.
Step 9: meso-2,6-Diaminoheptanedioate => L-Lysine. meso-2,6-Diaminoheptanedioate <=> L-Lysine + CO2 (R00451, EC 4.1.1.20). Catalysed by diaminopimelate decarboxylase: BSQ49_04740.

Lysine biosynthesis, succinyl-DAP pathway, aspartate => lysine (module M00016, partly present):
Step 1: L-Aspartate => 4-Phospho-L-aspartate. Reaction R00480 (BSQ49_07525), as in step 1 of module M00525.
Step 2: 4-Phospho-L-aspartate => L-Aspartate 4-semialdehyde. Reaction R02291 (BSQ49_07270), as in step 2 of module M00525.
Step 3: L-Aspartate 4-semialdehyde => (2S,4S)-4-Hydroxy-2,3,4,5-tetrahydrodipicolinate. Reaction R10147 (BSQ49_07265, BSQ49_09585), as in step 3 of module M00525.
Step 4: (2S,4S)-4-Hydroxy-2,3,4,5-tetrahydrodipicolinate => 2,3,4,5-Tetrahydrodipicolinate. Reaction R04198 (BSQ49_06350), as in step 4 of module M00525. Alternatively: Reaction R04199 (BSQ49_06350), as in step 4 of module M00525.
Step 5: 2,3,4,5-Tetrahydrodipicolinate => N-Succinyl-2-L-amino-6-oxoheptanedioate. Reaction R04365. No gene is listed for this step.
Step 6: N-Succinyl-2-L-amino-6-oxoheptanedioate <=> N-Succinyl-LL-2,6-diaminoheptanedioate. N-Succinyl-LL-2,6-diaminoheptanedioate + 2-Oxoglutarate <=> N-Succinyl-2-L-amino-6-oxoheptanedioate + L-Glutamate (R04475, EC 2.6.1.17). Catalysed by acetylornithine/N-succinyldiaminopimelate aminotransferase: argD (BSQ49_10285).
Step 7: N-Succinyl-LL-2,6-diaminoheptanedioate => LL-2,6-Diaminoheptanedioate. N-Succinyl-LL-2,6-diaminoheptanedioate + H2O <=> Succinate + LL-2,6-Diaminoheptanedioate (R02734, EC 3.5.1.18). Catalysed by succinyl-diaminopimelate desuccinylase: BSQ49_02210, BSQ49_09675, BSQ49_10660.
Step 8: LL-2,6-Diaminoheptanedioate <=> meso-2,6-Diaminoheptanedioate. Reaction R02735 (BSQ49_07435), as in step 8 of module M00525.
Step 9: meso-2,6-Diaminoheptanedioate => L-Lysine. Reaction R00451 (BSQ49_04740), as in step 9 of module M00525.

Further reactions:
  2-Oxoadipate <=> L-2-Aminoadipate. L-2-Aminoadipate + 2-Oxoglutarate <=> 2-Oxoadipate + L-Glutamate (R01939, EC 2.6.1.39). Catalysed by 2-aminoadipate transaminase: BSQ49_03510, BSQ49_05890.
  meso-2,6-Diaminoheptanedioate => UDP-N-acetylmuramoyl-L-alanyl-gamma-D-glutamyl-meso-2,6-diaminopimelate. ATP + UDP-N-acetylmuramoyl-L-alanyl-D-glutamate + meso-2,6-Diaminoheptanedioate <=> ADP + Orthophosphate + UDP-N-acetylmuramoyl-L-alanyl-gamma-D-glutamyl-meso-2,6-diaminopimelate (R02788, EC 6.3.2.13). Catalysed by UDP-N-acetylmuramoyl-L-alanyl-D-glutamate--2,6-diaminopimelate ligase: BSQ49_07495.
  UDP-N-acetylmuramoyl-L-alanyl-gamma-D-glutamyl-meso-2,6-diaminopimelate => UDP-N-acetylmuramoyl-L-alanyl-D-glutamyl-6-carboxy-L-lysyl-D-alanyl-D-alanine. ATP + UDP-N-acetylmuramoyl-L-alanyl-gamma-D-glutamyl-meso-2,6-diaminopimelate + D-Alanyl-D-alanine <=> ADP + Orthophosphate + UDP-N-acetylmuramoyl-L-alanyl-D-glutamyl-6-carboxy-L-lysyl-D-alanyl-D-alanine (R04617, EC 6.3.2.10). Catalysed by UDP-N-acetylmuramoyl-tripeptide--D-alanyl-D-alanine ligase: BSQ49_02530.
  L-Homoserine <=> L-Aspartate 4-semialdehyde. L-Homoserine + NAD+ <=> L-Aspartate 4-semialdehyde + NADH + H+ (R01773, EC 1.1.1.3). Catalysed by homoserine dehydrogenase: BSQ49_00345.
  L-Homoserine <=> L-Aspartate 4-semialdehyde. L-Homoserine + NADP+ <=> L-Aspartate 4-semialdehyde + NADPH + H+ (R01775, EC 1.1.1.3). Catalysed by homoserine dehydrogenase: BSQ49_00345.

Compounds on the reference map, across all species:
Acetyl-CoA; 2-Oxoglutarate; L-Lysine; L-Aspartate; L-Homoserine; 2-Oxoadipate; L-Aspartate 4-semialdehyde; N6-(L-1,3-Dicarboxypropyl)-L-lysine; LL-2,6-Diaminoheptanedioate; meso-2,6-Diaminoheptanedioate; L-2-Aminoadipate; (R)-2-Hydroxybutane-1,2,4-tricarboxylate; 4-Phospho-L-aspartate; L-2-Amino-6-oxoheptanedioate; 2,3,4,5-Tetrahydrodipicolinate; (Z)-But-1-ene-1,2,4-tricarboxylate; L-2-Aminoadipate 6-semialdehyde; N6-Acetyl-LL-2,6-diaminoheptanedioate; N-Succinyl-LL-2,6-diaminoheptanedioate; N-Succinyl-2-L-amino-6-oxoheptanedioate; UDP-N-acetylmuramoyl-L-alanyl-gamma-D-glutamyl-meso-2,6-diaminopimelate; UDP-N-acetylmuramoyl-L-alanyl-D-glutamyl-6-carboxy-L-lysyl-D-alanyl-D-alanine; alpha-Aminoadipoyl-S-acyl enzyme; N-Acetyl-L-2-amino-6-oxopimelate; L-2-Aminoadipate adenylate; Homoisocitrate; L-Pyrrolysine; LysW-gamma-L-alpha-aminoadipate; LysW-gamma-L-alpha-aminoadipyl 6-phosphate; LysW-gamma-L-alpha-aminoadipate 6-semialdehyde; LysW-gamma-L-lysine; (2S,4S)-4-Hydroxy-2,3,4,5-tetrahydrodipicolinate; (2R,3R)-3-Methylornithine; (2R,3R)-3-Methylornithinyl-N6-lysine; (2R,3R)-3-Methylglutamyl-5-semialdehyde-N6-lysine

Modules complete in this genome:
  Lysine biosynthesis, acetyl-DAP pathway, aspartate => lysine (M00525)

Related pathways:
  Glycolysis / Gluconeogenesis; Citrate cycle (TCA cycle); Alanine, aspartate and glutamate metabolism; Glycine, serine and threonine metabolism; Lysine degradation; Peptidoglycan biosynthesis; Pyruvate metabolism
